Lipid IV(A) biosynthesis in Gloeobacter kilaueensis JS1

Class: Glycolipid biosynthesis. Proteins placed by automatic annotation (unreviewed entries).

Sub-pathway: lipid IV(A) from (3R)-3-hydroxytetradecanoyl-[acyl-carrier-protein] and UDP-N-acetyl-alpha-D-glucosamine
Step 1 of 6: acyl-[acyl-carrier-protein]--UDP-N-acetylglucosamine O-acyltransferase (EC 2.3.1.129). Genes: lpxA (GKIL_2332, U5QI62)
  a (3R)-hydroxyacyl-[ACP] + UDP-N-acetyl-alpha-D-glucosamine = a UDP-3-O-[(3R)-3-hydroxyacyl]-N-acetyl-alpha-D-glucosamine + holo-[ACP] [RHEA:67812]
Step 2 of 6: UDP-3-O-acyl-N-acetylglucosamine deacetylase (EC 3.5.1.108). Genes: lpxC (GKIL_2330, U5QI19)
  a UDP-3-O-[(3R)-3-hydroxyacyl]-N-acetyl-alpha-D-glucosamine + H2O = a UDP-3-O-[(3R)-3-hydroxyacyl]-alpha-D-glucosamine + acetate [RHEA:67816]
